Pathway: N-Glycan biosynthesis - Camellia sinensis (tea plant)
KEGG pathway csin00510
Organism: Camellia sinensis (tea plant) (Eukaryotes > Plants > Eudicots > Tea family)
Derived from the reference map by orthology, which does not show that the pathway is active here.
Class: Metabolism > Glycan biosynthesis and metabolism

N-glycans or asparagine-linked glycans are major constituents of glycoproteins in eukaryotes. N-glycans are covalently attached to asparagine with the consensus sequence of Asn-X-Ser/Thr by an N-glycosidic bond, GlcNAc b1- Asn. Biosynthesis of N-glycans begins on the cytoplasmic face of the ER membrane with the transferase reaction of UDP-GlcNAc and the lipid-like precursor P-Dol (dolichol phosphate) to generate GlcNAc a1- PP-Dol. After sequential addition of monosaccharides by ALG glycosyltransferases, the N-glycan precursor is attached by the OST (oligosaccharyltransferase) complex to the polypeptide chain that is being synthesized and translocated through the ER membrane. The protein-bound N-glycan precursor is subsequently trimmed, extended, and modified in the ER and Golgi by a complex series of reactions catalyzed by membrane-bound glycosidases and glycosyltransferases. N-glycans thus synthesized are classified into three types: high-mannose type, complex type, and hybrid type. Defects in N-glycan biosynthesis lead to a variety of human diseases known as congenital disorders of glycosylation.

N-glycan precursor biosynthesis (module M00055, complete in this genome)
(1) Dolichyl phosphate => N-Acetyl-D-glucosaminyldiphosphodolichol. UDP-N-acetyl-alpha-D-glucosamine + Dolichyl phosphate <=> UMP + N-Acetyl-D-glucosaminyldiphosphodolichol (R05969, EC 2.7.8.15). Catalysed by UDP-N-acetylglucosamine--dolichyl-phosphate N-acetylglucosaminephosphotransferase: 114261190, 114271745.
(2) N-Acetyl-D-glucosaminyldiphosphodolichol => N,N'-Chitobiosyldiphosphodolichol. UDP-N-acetyl-D-glucosamine + N-Acetyl-D-glucosaminyldiphosphodolichol <=> UDP + N,N'-Chitobiosyldiphosphodolichol (R05970, EC 2.4.1.141). Catalysed by beta-1,4-N-acetylglucosaminyltransferase: 114264237, 114289910; beta-1,4-N-acetylglucosaminyltransferase: 114299826.
(3) N,N'-Chitobiosyldiphosphodolichol => (GlcNAc)2 (Man)1 (PP-Dol)1. GDP-D-mannose + N,N'-Chitobiosyldiphosphodolichol <=> GDP + G00003 (R05972, EC 2.4.1.142). Catalysed by beta-1,4-mannosyltransferase: 114282856, 114317551.
(4) (GlcNAc)2 (Man)1 (PP-Dol)1 => (GlcNAc)2 (Man)2 (PP-Dol)1. GDP-D-mannose + G00003 <=> GDP + G00004 (R05973, EC 2.4.1.132). Catalysed by alpha-1,3/alpha-1,6-mannosyltransferase: 114289706.
(5) (GlcNAc)2 (Man)2 (PP-Dol)1 => (GlcNAc)2 (Man)3 (PP-Dol)1. GDP-D-mannose + G00004 <=> GDP + G00005 (R06238, EC 2.4.1.257). Catalysed by alpha-1,3/alpha-1,6-mannosyltransferase: 114289706.
(6) (GlcNAc)2 (Man)3 (PP-Dol)1 => (GlcNAc)2 (Man)4 (PP-Dol)1. G00005 + GDP-D-mannose <=> G10526 + GDP (R06127, EC 2.4.1.131). Catalysed by alpha-1,2-mannosyltransferase: LEW3 (114291953).
(7) (GlcNAc)2 (Man)4 (PP-Dol)1 => (GlcNAc)2 (Man)5 (PP-Dol)1. G10526 + GDP-D-mannose <=> G00006 + GDP (R06128, EC 2.4.1.131). Catalysed by alpha-1,2-mannosyltransferase: LEW3.
(8) (GlcNAc)2 (Man)5 (PP-Dol)1 => (GlcNAc)2 (Man)6 (PP-Dol)1. Dolichyl phosphate D-mannose + G00006 <=> Dolichyl phosphate + G10595 (R06258, EC 2.4.1.258). Catalysed by alpha-1,3-mannosyltransferase: ALG3 (114310377).
(9) (GlcNAc)2 (Man)6 (PP-Dol)1 => (GlcNAc)2 (Man)7 (PP-Dol)1. Dolichyl phosphate D-mannose + G10595 <=> Dolichyl phosphate + G10596 (R06259, EC 2.4.1.259). Catalysed by alpha-1,2-mannosyltransferase: 114260554, 114262824.
(10) (GlcNAc)2 (Man)7 (PP-Dol)1 => (GlcNAc)2 (Man)8 (PP-Dol)1. Dolichyl phosphate D-mannose + G10596 <=> Dolichyl phosphate + G10597 (R06260, EC 2.4.1.260). Catalysed by alpha-1,6-mannosyltransferase: ALG12 (114276460).
(11) (GlcNAc)2 (Man)8 (PP-Dol)1 => (GlcNAc)2 (Man)9 (PP-Dol)1. Dolichyl phosphate D-mannose + G10597 <=> Dolichyl phosphate + G00007 (R06261, EC 2.4.1.261). Catalysed by alpha-1,2-mannosyltransferase: 114260554, 114262824.
(12) From the substrate of step 1: Dolichyl phosphate => Dolichyl beta-D-glucosyl phosphate. UDP-glucose + Dolichyl phosphate <=> UDP + Dolichyl beta-D-glucosyl phosphate (R01005, EC 2.4.1.117). Catalysed by dolichyl-phosphate beta-glucosyltransferase: 114318842.
(13) Dolichyl beta-D-glucosyl phosphate + (GlcNAc)2 (Man)9 (PP-Dol)1 => (Glc)1 (GlcNAc)2 (Man)9 (PP-Dol)1. Dolichyl D-glucosyl phosphate + G00007 <=> Dolichyl phosphate + G10598 (R06262, EC 2.4.1.267). Catalysed by alpha-1,3-glucosyltransferase: 114268230.
(14) (Glc)1 (GlcNAc)2 (Man)9 (PP-Dol)1 => (Glc)2 (GlcNAc)2 (Man)9 (PP-Dol)1. Dolichyl D-glucosyl phosphate + G10598 <=> Dolichyl phosphate + G10599 (R06263, EC 2.4.1.265). Catalysed by alpha-1,3-glucosyltransferase: 114270480.
(15) (Glc)2 (GlcNAc)2 (Man)9 (PP-Dol)1 => (Glc)3 (GlcNAc)2 (Man)9 (PP-Dol)1. Dolichyl D-glucosyl phosphate + G10599 <=> Dolichyl phosphate + G00008 (R06264, EC 2.4.1.256). Catalysed by alpha-1,2-glucosyltransferase: ALG10 (114297073).

N-glycan precursor trimming (module M00073, complete in this genome)
(1) (Glc)3 (GlcNAc)2 (Man)9 (Asn)1 => (Glc)2 (GlcNAc)2 (Man)9 (Asn)1. H2O + G00009 <=> beta-D-Glucose + G00171 (R05979, EC 3.2.1.106). Catalysed by mannosyl-oligosaccharide glucosidase: 114310315.
(2) (Glc)2 (GlcNAc)2 (Man)9 (Asn)1 => (Glc)1 (GlcNAc)2 (Man)9 (Asn)1. H2O + G00171 <=> D-Glucose + G00010 (R05980, EC 3.2.1.207). Catalysed by mannosyl-oligosaccharide alpha-1,3-glucosidase: RSW3 (114317836).
(3) (Glc)1 (GlcNAc)2 (Man)9 (Asn)1 => (GlcNAc)2 (Man)9 (Asn)1. H2O + G00010 <=> D-Glucose + G00011 (R05981, EC 3.2.1.207). Catalysed by mannosyl-oligosaccharide alpha-1,3-glucosidase: RSW3.
(4) (GlcNAc)2 (Man)9 (Asn)1 => (GlcNAc)2 (Man)8 (Asn)1. H2O + G00011 <=> D-Mannose + G10694 (R06722, EC 3.2.1.209). Catalysed by endoplasmic reticulum Man9GlcNAc2 1,2-alpha-mannosidase: 114301034.
(5) (GlcNAc)2 (Man)8 (Asn)1 => (GlcNAc)2 (Man)5 (Asn)1. G10694 + 3 H2O <=> G00012 + 3 D-Mannose (R12479, EC 3.2.1.113). Catalysed by mannosyl-oligosaccharide alpha-1,2-mannosidase: MNS1 (114274336).

Further reactions
* (GlcNAc)3 (Man)5 (Asn)1 => (GlcNAc)3 (Man)3 (Asn)1. G00013 + 2 H2O <=> G00014 + 2 alpha-D-Mannose (R05984, EC 3.2.1.114). Catalysed by alpha-mannosidase II: 114263477, 114296797.
* (GlcNAc)3 (Man)3 (Asn)1 => (GlcNAc)4 (Man)3 (Asn)1. UDP-N-acetyl-D-glucosamine + G00014 <=> UDP + G00015 (R05985, EC 2.4.1.143). Catalysed by alpha-1,6-mannosyl-glycoprotein beta-1,2-N-acetylglucosaminyltransferase: 114289886, 114313614.
* (GlcNAc)4 (Man)3 (Asn)1 => (GlcNAc)5 (Man)3 (Asn)1. UDP-N-acetyl-D-glucosamine + G00015 <=> UDP + G00019 (R05986, EC 2.4.1.144). Catalysed by beta-1,4-mannosyl-glycoprotein beta-1,4-N-acetylglucosaminyltransferase: 114258155, 114297999, 114312575, 114312678, 114316264.
* (Glc)3 (GlcNAc)2 (Man)9 (PP-Dol)1 + Protein asparagine => Dolichyl diphosphate + (Glc)3 (GlcNAc)2 (Man)9 (Asn)1. Protein asparagine + G00008 <=> Dolichyl diphosphate + G00009 (R05976, EC 2.4.99.18). Catalysed by dolichyl-diphosphooligosaccharide---protein glycosyltransferase subunit 4: 114255896, 114262194, 114272127, 114305038, 114314715; dolichyl-diphosphooligosaccharide---protein glycosyltransferase: STT3B (114270421), 114277455, 114295107; dolichyl-diphosphooligosaccharide---protein glycosyltransferase subunit 1 (ribophorin I): 114308155, 114313823; dolichyl-diphosphooligosaccharide---protein glycosyltransferase subunit 2 (ribophorin II): 114268575, 114302911, 114303629; dolichyl-diphosphooligosaccharide---protein glycosyltransferase subunit DAD1/OST2: ATDAD1 (114260973), 114270294; dolichyl-diphosphooligosaccharide---protein glycosyltransferase subunit DDOST/WBP1: 114279216, DGL1 (114281223), 114289812, 114309307; dolichyl-diphosphooligosaccharide---protein glycosyltransferase subunit MAGT1/TUSC3: 114322927; oligosaccharyltransferase complex subunit OSTC: 114283812; transmembrane protein 258: 114285091; dolichyl-diphosphooligosaccharide--protein glycosyltransferase subunit KCP2: 114260579, 114288438, 114298809.
* Dolichol => Dolichyl phosphate. CTP + Dolichol <=> CDP + Dolichyl phosphate (R01018, EC 2.7.1.108). Catalysed by dolichol kinase: 114265766.
* GDP-mannose + Dolichyl phosphate => Dolichyl phosphate D-mannose. GDP-mannose + Dolichyl phosphate <=> GDP + Dolichyl phosphate D-mannose (R01009, EC 2.4.1.83). Catalysed by dolichol-phosphate mannosyltransferase: 114261906; dolichol phosphate-mannose biosynthesis regulatory protein: DPMS2 (114270285), 114285245; dolichol-phosphate mannosyltransferase subunit 3: 114265788.
* (GlcNAc)2 (Man)5 (Asn)1 => (GlcNAc)3 (Man)5 (Asn)1. UDP-N-acetyl-D-glucosamine + G00012 <=> UDP + G00013 (R05983, EC 2.4.1.101). Catalysed by alpha-1,3-mannosyl-glycoprotein beta-1,2-N-acetylglucosaminyltransferase: 114264780, 114270794, 114301638, 114309099, 114317479.
* Dolichyl diphosphate => Dolichyl phosphate. Dolichyl diphosphate + H2O <=> Dolichyl phosphate + Orthophosphate (R01004, EC 3.6.1.43). Catalysed by dolichyldiphosphatase: LPPGAMMA (114266328).
* Polyprenol => Dolichol. Dolichol + NADP+ <=> Polyprenol + NADPH + H+ (R12299, EC 1.3.1.94). Catalysed by 3-oxo-5-alpha-steroid 4-dehydrogenase 3 / polyprenol reductase: 114303974, 114304018, 114319812.
* ditrans,polycis-Polyprenal => Dolichal. Dolichal + NADP+ <=> ditrans,polycis-Polyprenal + NADPH + H+ (R13444, EC 1.3.1.94). Catalysed by 3-oxo-5-alpha-steroid 4-dehydrogenase 3 / polyprenol reductase: 114303974, 114304018, 114319812.

Interactions and regulation (reference wiring, genes placed by orthology)
* Key: -> activation, -| inhibition, => induced expression, =| repressed expression, --- binding, -+- dissociation, ..> indirect effect, -/- lost interaction, ... state change.
* 114301034 [MAN1B] is linked to MNS1 (relation type not given)
* MNS1 is linked to 114264780 [MGAT1] group (114264780 [MGAT1], 114270794 [MGAT1], 114301638 [MGAT1], 114309099 [MGAT1], 114317479 [MGAT1]) (relation type not given)

Compounds on the reference map, across all species
GDP-mannose; Dolichyl phosphate; Dolichol; Dolichyl diphosphate; Dolichyl beta-D-glucosyl phosphate; Protein asparagine; Dolichyl phosphate D-mannose; Polyprenol; ditrans,polycis-Polyprenal; Dolichal; N-Acetyl-D-glucosaminyldiphosphodolichol; N,N'-Chitobiosyldiphosphodolichol; (GlcNAc)2 (Man)1 (PP-Dol)1; (GlcNAc)2 (Man)2 (PP-Dol)1; (GlcNAc)2 (Man)3 (PP-Dol)1; (GlcNAc)2 (Man)5 (PP-Dol)1; (GlcNAc)2 (Man)9 (PP-Dol)1; (Glc)3 (GlcNAc)2 (Man)9 (PP-Dol)1; (Glc)3 (GlcNAc)2 (Man)9 (Asn)1; (Glc)1 (GlcNAc)2 (Man)9 (Asn)1; (GlcNAc)2 (Man)9 (Asn)1; (GlcNAc)2 (Man)5 (Asn)1; (GlcNAc)3 (Man)5 (Asn)1; (GlcNAc)3 (Man)3 (Asn)1; (GlcNAc)4 (Man)3 (Asn)1; Core fucose; (Gal)2 (GlcNAc)4 (LFuc)1 (Man)3 (Asn)1; DS 3; (GlcNAc)5 (Man)3 (Asn)1; (GlcNAc)5 (Man)3 (Asn)1; (GlcNAc)6 (Man)3 (Asn)1; (GlcNAc)7 (Man)3 (Asn)1; (Glc)2 (GlcNAc)2 (Man)9 (Asn)1; (GlcNAc)2 (Man)4 (PP-Dol)1; (GlcNAc)2 (Man)6 (PP-Dol)1; (GlcNAc)2 (Man)7 (PP-Dol)1; (GlcNAc)2 (Man)8 (PP-Dol)1; (Glc)1 (GlcNAc)2 (Man)9 (PP-Dol)1; (Glc)2 (GlcNAc)2 (Man)9 (PP-Dol)1; (GlcNAc)2 (Man)8 (Asn)1

Modules complete in this genome
* N-glycan precursor biosynthesis (M00055)
* N-glycosylation by oligosaccharyltransferase (M00072)
* N-glycan precursor trimming (M00073)

Related pathways
* Fructose and mannose metabolism; Other glycan degradation; Various types of N-glycan biosynthesis; Amino sugar and nucleotide sugar metabolism; Glycosylphosphatidylinositol (GPI)-anchor biosynthesis; Terpenoid backbone biosynthesis
